TCF dependent signaling in response to WNT

Organism: Bos taurus
Source: Reactome R-BTA-201681

Inferred computationally, by protein orthology, from the curated human pathway; names of forms and residue numbers follow that pathway's proteins.

Evidence (PubMed): 23343194, 23256519, 19619488

Part of: Signaling by WNT
Contains the pathways:
- Formation of the beta-catenin:TCF transactivating complex
- WNT mediated activation of DVL
- Regulation of FZD by ubiquitination
- Deactivation of the beta-catenin transactivating complex
- Disassembly of the destruction complex and recruitment of AXIN to the membrane
- Negative regulation of TCF-dependent signaling by WNT ligand antagonists
- Degradation of DVL
- Degradation of AXIN

Steps, following the curated links (steps without a link are placed after those that make their inputs):

Step 1: Beta-catenin translocates to the nucleus
Equation: CTNNB1 [cytosol] -> CTNNB1 [nucleoplasm]
Evidence (PubMed): 22014570, 9501980, 23256519, 10198061, 11493532, 12223464, 15208637, 14981260, 18423204, 9391096, 19619488, 9135132, 16554443
Follows, from another pathway: Beta-catenin is released from the destruction complex (in Disassembly of the destruction complex and recruitment of AXIN to the membrane)
Leads to: Formation of the beta-catenin:TCF transactivating complex
Leads on, in another pathway, to: Beta-catenin binds SOX proteins (in Deactivation of the beta-catenin transactivating complex); CHD8 binds beta-catenin to negatively regulate WNT-dependent gene expression (in Deactivation of the beta-catenin transactivating complex); CBY1 binds beta-catenin (in Deactivation of the beta-catenin transactivating complex); Beta-catenin displaces TLE:HDAC1 from TCF/LEF (in Formation of the beta-catenin:TCF transactivating complex); CTNNBIP1 binds beta-catenin (in Deactivation of the beta-catenin transactivating complex)

Step 2: Canonical WNT signaling through the atypical receptor RYK
Equation: RYK-binding WNTs [extracellular region] + A0A3Q1N0Q2 [plasma membrane] -> RYK:WNTs [plasma membrane]
Where:
  RYK-binding WNTs = any of N4GlycoAsn-PalmS WNT1, N4GlycoAsn-PalmS WNT3, N4GlycoAsn-PalmS WNT3A, N4GlycoAsn-PalmS WNT5A(36-380)
  N4GlycoAsn-PalmS WNT1: with N4-glycosyl-L-asparagine, O-palmitoleyl-L-serine at 224
  N4GlycoAsn-PalmS WNT3: with N4-glycosyl-L-asparagine, O-palmitoleyl-L-serine at 212
  N4GlycoAsn-PalmS WNT3A: with N4-glycosyl-L-asparagine, O-palmitoleyl-L-serine at 209
  N4GlycoAsn-PalmS WNT5A(36-380): with N4-glycosyl-L-asparagine, O-palmitoleyl-L-serine at 244
  RYK:WNTs = complex of RYK-binding WNTs, A0A3Q1N0Q2
Evidence (PubMed): 16116452, 19000841, 15454084, 22773843, 16723543, 16280981, 16971168, 21875946, 20004982
Follows, from another pathway: secretion of WNT ligands (in WNT ligand biogenesis and trafficking)

Step 3: USP34 deubiquitinates AXIN1,AXIN2
Equation: Ub-RibC-AXIN:TNKS:RNF146 + H2O -> RibC-AXIN:TNKS:RNF146 + ubiquitin
Compartment: cytosol
Enzyme or catalyst: USP34, cysteine-type deubiquitinase activity (EC 3.4.19.12)
Where:
  Ub-RibC-AXIN:TNKS:RNF146 = complex of Ub-RibC-AXIN, TNKS1/2, RNF146
  Ub-RibC-AXIN = any of phospho-AXIN1 {adenosine diphosphoribosyl (ADP-ribosyl) modified residue, ubiquitinylated lysine}, phospho-AXIN2 {adenosine diphosphoribosyl (ADP-ribosyl) modified residue, ubiquitinylated lysine}
  TNKS1/2 = any of TNKS2, TNKS
  RibC-AXIN:TNKS:RNF146 = complex of RibC-AXIN:TNKS, RNF146
  RibC-AXIN:TNKS = complex of RibC-AXIN, TNKS1/2
  RibC-AXIN = any of phospho-AXIN1 {adenosine diphosphoribosyl (ADP-ribosyl) modified residue}, phospho-AXIN2 {adenosine diphosphoribosyl (ADP-ribosyl) modified residue}
  ubiquitin = any of UBB(1-76), UBA52(1-76), RPS27A(1-76), UBC(1-76)
Evidence (PubMed): 21383061
Follows, from another pathway: RNF146 ubiquitinates ADP-ribosylated AXIN (in Degradation of AXIN)

Genes (sub-pathways included) (186): A0A3Q1LNF8, A0A3Q1LW99, A0A3Q1LWN8, A0A3Q1MCX1, A0A3Q1MEU7, A0A3Q1N0Q2, A0A3Q1N7K2, A0A452DJK3, ADRM1, AKT2, AMER1, APC, ASH2L, AXIN1, AXIN2, BCL9, BCL9L, CAV1, CBY1, CDC73, CHD8, CREBBP, CSNK1A1, CSNK1E, CSNK2A1, CSNK2A2, CSNK2B, CTBP1, CTNNB1, CTNNBIP1, CUL3, DACT1, DVL1, DVL2, DVL3, E1B7N8, E1B896, E1B975, E1BAA6, E1BDE9, E1BHL3, E1BL10, E1BL49, E1BM22, E1BNA0, E1BPK0, EP300, F1MJU1, F1MLJ8, F1MRN2, F1N6G1, F2Z4E8, F2Z4G5, FRAT2, FZD1, FZD2, FZD5, FZD6, FZD8, G3MWH4, G3MXG1, G3MXG7, G3MXL0, G3MXT2, G3MYB1, G3MZR4, G3N011, G3N080, G3N0F3, G3N0L9, G3N1G0, G3N1R5, G3N3L9, G5E6I9, G5E6T5, GSK3B, H2AC12, H2AC20, H2AC21, H2AC6, H2AJ, H2AZ2, H2B, H2BC13, H2BC26, H3-3A, H3-4, H4C3, HDAC1, HECW1, KAT5, KLHL12, KMT2B, LEF1, LGR5, LOC107131750, LOC115945173, LOC528006, LOC781679, LRP5, LRP6, MEN1, PIP5K1B, PPP2CA, PPP2CB, PPP2R1A, PPP2R1B, PPP2R5A, PPP2R5B, PPP2R5C, PPP2R5D, PPP2R5E, PSMA1, PSMA2, PSMA3, PSMA4, PSMA5, PSMA6, PSMA7, PSMB1, PSMB2, PSMB3, PSMB4, PSMB5, PSMB6, PSMB7, PSMC1, PSMC2, PSMC3, PSMC4, PSMC5, PSMC6, PSMD1, PSMD11, PSMD12, PSMD13, PSMD14, PSMD2, PSMD3, PSMD6, PSMD7, PSMD8, PYGO1, RBBP5, RNF146, RNF43, RPS27A, RSPO1, RSPO2, RSPO3, RSPO4, RUVBL1, SMARCA4, SMURF2, SOST, SOX13, SOX17, SOX4, SOX7, SOX9, TCF7, TCF7L1, TCF7L2, TERT, TLE1, TLE2, TLE3, TLE4, TNKS, TNKS2, TRRAP, UBA52, UBB, UBC, USP34, USP8, WDR5, WNT1, WNT3, WNT3A, WNT5A, WNT8A, WNT8B, XIAP, XPO1, YWHAZ